A KEGG organism pathway
Organism: Pseudomonas vesperimontis (Prokaryotes > Bacteria > other Gammaproteobacteria > Pseudomonas)
The steps and any description are KEGG's general ones. This genome's genes are matched to them by orthology.
Only part of this genome's gene assignments is listed here.

[Genes]
  uvrB (WOB24_06505): excinuclease ABC subunit B [K03702]

This pathway is Nucleotide excision repair - Pseudomonas vesperimontis.
KEGG pathway pvq03420
Class: Genetic Information Processing > Replication and repair
